N-acetylmuramate degradation in Oceanobacillus oncorhynchi

Class: Amino-sugar metabolism. Proteins placed by automatic annotation (unreviewed entries).

Member: N-acetylmuramic acid 6-phosphate etherase (EC 4.2.1.126). Genes: murQ_1 (BN997_01800, A0A0A1M9D2), murQ_2 (BN997_03336, A0A0A1MVF5)
  N-acetyl-D-muramate 6-phosphate + H2O = N-acetyl-D-glucosamine 6-phosphate + (R)-lactate [RHEA:26410]
